# External stimuli response > symbiont > symbiosis signalling pathway > CCaMK-IPD3 kinase complex > component IPD3/CYCLOPS

Organism: Olea europaea
Source: MapMan bin assignment (PLAZA 5.0)

Genes assigned to this bin (1):
- Oeu046801.1

Identifier: 26.10.1.5.2
Parent bin: External stimuli response > symbiont > symbiosis signalling pathway > CCaMK-IPD3 kinase complex
